Organism: Corynebacterium crudilactis. Proteins placed by automatic annotation (unreviewed entries).

Sub-pathway: L-leucine from 3-methyl-2-oxobutanoate
Step 1 of 4: 2-isopropylmalate synthase (EC 2.3.3.13). Genes: leuA (ccrud_01325, A0A172QQQ6)
  3-methyl-2-oxobutanoate + acetyl-CoA + H2O = (2S)-2-isopropylmalate + CoA + H(+) [RHEA:21524]
Step 2 of 4: 3-isopropylmalate dehydratase (EC 4.2.1.33). Genes: leuD (ccrud_06420, A0A172QT63), leuC (ccrud_06415, A0A172QTA4)
  (2R,3S)-3-isopropylmalate = (2S)-2-isopropylmalate [RHEA:32287]
Step 3 of 4: 3-isopropylmalate dehydrogenase (EC 1.1.1.85). Genes: leuB (ccrud_06145, A0A172QT11)
  (2R,3S)-3-isopropylmalate + NAD(+) = 4-methyl-2-oxopentanoate + CO2 + NADH [RHEA:32271]
Step 4 of 4: branched-chain-amino-acid transaminase (EC 2.6.1.42). Genes: ccrud_09700 (A0A172QUR5)
  L-isoleucine + 2-oxoglutarate = (S)-3-methyl-2-oxopentanoate + L-glutamate [RHEA:24801]
  L-valine + 2-oxoglutarate = 3-methyl-2-oxobutanoate + L-glutamate [RHEA:24813]
  L-leucine + 2-oxoglutarate = 4-methyl-2-oxopentanoate + L-glutamate [RHEA:18321]

Pathway: L-leucine biosynthesis (amino-acid biosynthesis) in Corynebacterium crudilactis.
